DUMP biosynthesis in Georgenia satyanarayanai

Class: Pyrimidine metabolism. Proteins placed by automatic annotation (unreviewed entries).

Sub-pathway: dUMP from dCTP
Step 1 of 1: dCTP deaminase (dUMP-forming) (EC 3.5.4.30). Genes: dcd (SAMN05216184_10994, A0A2Y9BZA9)
  dCTP + 2 H2O = dUMP + NH4(+) + diphosphate [RHEA:19205]

Sub-pathway: dUMP from dCTP (dUTP route)
Step 2 of 2: dUTP diphosphatase (EC 3.6.1.23). Genes: dut (SAMN05216184_101505, A0A2Y8ZX02)
  dUTP + H2O = dUMP + diphosphate + H(+) [RHEA:10248]
